Acyl chain remodelling of PE

Organism: Sus scrofa
Source: Reactome R-SSC-1482839; GO: phosphatidylethanolamine acyl-chain remodeling (GO:0036152)

Inferred computationally, by protein orthology, from the curated human pathway; names of forms and residue numbers follow that pathway's proteins.

References, PMID: 20705608, 18195019, 18287005, 12359733, 18458083

Part of: Glycerophospholipid biosynthesis

Steps, following the curated links (steps without a link are placed after those that make their inputs), forming a cycle whose starting point here is arbitrary:

Step 1. 1-acyl LPE is acylated to PE by LPEAT
Inputs: 1-acyl LPE [endoplasmic reticulum membrane] + acyl-CoA [cytosol]
Outputs: PE [endoplasmic reticulum membrane] + CoA-SH [cytosol]
Enzyme or catalyst: LPEAT [endoplasmic reticulum membrane], 1-acylglycerol-3-phosphate O-acyltransferase activity (EC 2.3.1.51)
Where:
  1-acyl LPE = 1-acyl-sn-glycero-3-phosphoethanolamine
  PE = phosphatidylethanolamine zwitterion
  CoA-SH = coenzyme A(4-)
  LPEAT = any of MBOAT1, MBOAT2, LPCAT3, LPCAT4
References, PMID: 18287005, 18195019, 18781350, 18772128, 19351971, 18458083
Next: step 4, step 5, step 2
Leads on, in another pathway, to: PE is converted to PS by PTDSS2 (in Synthesis of PS); PE is methylated to PC by PEMT (in Synthesis of PC)

Step 2. PE is hydrolyzed to 2-acyl LPE by PLA2[4]
Inputs: H2O [cytosol] + PE [endoplasmic reticulum membrane]
Outputs: 2-acyl LPE [endoplasmic reticulum membrane] + LCFA(-) [endoplasmic reticulum membrane]
Enzyme or catalyst: PLA2(4) [cytosol], glycerophospholipid phospholipase A1 activity (EC 3.1.1.32)
Where:
  2-acyl LPE = 2-acyl-sn-glycero-3-phosphoethanolamine
  LCFA(-) = long-chain fatty acid anion
  PLA2(4) = any of PLA2G4A:Ca2+, PLA2G4D, PLA2G4E, PLA2G4F
  PLA2G4A:Ca2+ = complex of PLA2G4A, 2 Ca2+
References, PMID: 20705608
Follows, from another pathway: CDP-ETA and DAG are converted to PE by CEPT1/EPT1 (in Synthesis of PE)
Next: step 3

Step 3. 2-acyl LPE is acylated to PE by LPEAT
Inputs: 2-acyl LPE [endoplasmic reticulum membrane] + acyl-CoA [cytosol]
Outputs: PE [endoplasmic reticulum membrane] + CoA-SH [cytosol]
Enzyme or catalyst: LPEAT [endoplasmic reticulum membrane], 2-acylglycerol-3-phosphate O-acyltransferase activity (EC 2.3.1.52)
References, PMID: 18287005, 18195019, 18781350, 18772128, 19351971, 18458083
Next: step 4, step 5, step 2
Leads on, in another pathway, to: PE is converted to PS by PTDSS2 (in Synthesis of PS); PE is methylated to PC by PEMT (in Synthesis of PC)

Step 4. PE is hydrolyzed to 1-acyl LPE by PLA2[2]
Inputs: H2O [cytosol] + PE [endoplasmic reticulum membrane]
Outputs: 1-acyl LPE [endoplasmic reticulum membrane] + LCFA(-) [endoplasmic reticulum membrane]
Enzyme or catalyst: PLA2(2) [cytosol], A2-type glycerophospholipase activity (EC 3.1.1.4)
Where:
  PLA2(2) = any of PLA2G4A:Ca2+, PLA2G4B, PLA2G4D, PLA2G4E, PLA2G4F, PLA2G6, PLAAT3, PLBD1
References, PMID: 20705608, 18614531, 15944408, 10092647, 10336645, 9417066, 19019078, 16617059, 19501189
Follows, from another pathway: CDP-ETA and DAG are converted to PE by CEPT1/EPT1 (in Synthesis of PE)
Next: step 1

Step 5. PE is hydrolyzed to 1-acyl LPE by PLA2[3]
Inputs: H2O [cytosol] + PE [endoplasmic reticulum membrane]
Outputs: 1-acyl LPE [endoplasmic reticulum membrane] + LCFA(-) [endoplasmic reticulum membrane]
Enzyme or catalyst: PLA2(6) [endoplasmic reticulum membrane], A2-type glycerophospholipase activity (EC 3.1.1.4)
Where:
  PLA2(6) = any of PNPLA8, PLA2G2A:Ca2+
  PLA2G2A:Ca2+ = complex of PLA2G2A, Ca2+
References, PMID: 2925633, 12359733, 15695510
Follows, from another pathway: CDP-ETA and DAG are converted to PE by CEPT1/EPT1 (in Synthesis of PE)
Next: step 1

Step 6. HRASLS transfer acyl group from PC to PE to form NAPE
Inputs: PE + PC
Outputs: LysoPtdCho + NAPE
Compartment: endoplasmic reticulum membrane
Enzyme or catalyst: HRASLS [cytosol], acyltransferase activity (EC 2.3)
Where:
  PC = 1,2-diacyl-sn-glycero-3-phosphocholine
  LysoPtdCho = 1-O-acyl-sn-glycero-3-phosphocholine
  NAPE = N-acylphosphatidylethanolamine
  HRASLS = any of PLAAT3, PLAAT1, PLAAT5
References, PMID: 22825852, 26503625, 22605381
Follows, from another pathway: CDP-Cho and DAG are converted to PC by CEPT1 at the ER membrane (in Synthesis of PC)
Next: step 7

Step 7. ABHD4 hydrolyses NAPE
Inputs: H2O [cytosol] + NAPE [endoplasmic reticulum membrane]
Outputs: GPAEA [endoplasmic reticulum membrane] + acyl group [endoplasmic reticulum membrane]
Enzyme or catalyst: ABHD4 [endoplasmic reticulum membrane], hydrolase activity (EC 3)
Where:
  GPAEA = N-arachidonoylphosphatidylethanolamine
References, PMID: 16818490

Step 8. PE is hydrolyzed to 1-acyl LPE by PLA2[16]
Inputs: H2O [extracellular region] + PE [plasma membrane]
Outputs: LCFA(-) [plasma membrane] + 1-acyl LPE [plasma membrane]
Enzyme or catalyst: PLA2(16) [extracellular region], A2-type glycerophospholipase activity (EC 3.1.1.4)
Negative regulators: PLA2R1(21-?) [extracellular region]
Where:
  PLA2(16) = any of PLA2G1B:Ca2+, PLA2G2A:Ca2+, PLA2G2D:Ca2+, PLA2G2E:Ca2+, PLA2G2F:Ca2+, PLA2G3:Ca2+, PLA2G5:Ca2+, PLA2G10:Ca2+, PLA2G12A:Ca2+
  PLA2G1B:Ca2+ = complex of PLA2G1B, Ca2+
  PLA2G2D:Ca2+ = complex of Ca2+, PLA2G2D
  PLA2G2E:Ca2+ = complex of PLA2G2E, Ca2+
  PLA2G2F:Ca2+ = complex of Ca2+, PLA2G2F
  PLA2G3:Ca2+ = complex of PLA2G3, Ca2+
  PLA2G5:Ca2+ = complex of PLA2G5, Ca2+
  PLA2G10:Ca2+ = complex of PLA2G10, Ca2+
  PLA2G12A:Ca2+ = complex of PLA2G12A, Ca2+
References, PMID: 11830583, 11112443, 8300559, 11031251, 12522102, 12359733, 2925608, 10455175, 9188469, 7060561, 12161451, 10681567, 15863501

Participating genes (26): ABHD4, LPCAT3, LPCAT4, MBOAT1, MBOAT2, PLA2G10, PLA2G12A, PLA2G1B, PLA2G2A, PLA2G2D, PLA2G2E, PLA2G2F, PLA2G3, PLA2G4A, PLA2G4B, PLA2G4D, PLA2G4E, PLA2G4F, PLA2G5, PLA2G6, PLA2R1, PLAAT1, PLAAT3, PLAAT5, PLBD1, PNPLA8